Protein homeostasis > ubiquitin-proteasome system > ubiquitin-fold protein deconjugation > ubiquitin deconjugation > OTU deubiquitinase activities > deubiquitinase (OTU1)
Oryza sativa Japonica Group, MapMan bin assignment (MapMan store resource 541)

Identifier: 19.2.3.1.2.1
Parent bin: Protein homeostasis > ubiquitin-proteasome system > ubiquitin-fold protein deconjugation > ubiquitin deconjugation > OTU deubiquitinase activities

Genes assigned to this bin (1):
- LOC4346169 (OVARIAN TUMOR DOMAIN-containing deubiquitinating enzyme 1)
